Organism: Sugiyamaella lignohabitans. Proteins placed by automatic annotation (unreviewed entries).

Sub-pathway: L-ornithine and urea from L-arginine
Step 1 of 1: arginase (EC 3.5.3.1). Genes: CAR1 (AWJ20_4675, A0A167E7D0)
  L-arginine + H2O = urea + L-ornithine [RHEA:20569]

Pathway: urea cycle (nitrogen metabolism) in Sugiyamaella lignohabitans.
